# Solute transport > primary active transport > ABC superfamily > ABC1 family > subfamily ABCD transporter

Organism: Erigeron canadensis
Source: MapMan bin assignment (PLAZA 5.0)

Genes assigned to this bin (4):
- ECA232G0034
- ECA233G2957
- ECA233G3468
- ECA236G1665

Identifier: 24.1.3.1.3
Parent bin: Solute transport > primary active transport > ABC superfamily > ABC1 family
